L-proline biosynthesis in Dialister hominis

Class: Amino-acid biosynthesis. Proteins placed by automatic annotation (unreviewed entries).

Sub-pathway: L-glutamate 5-semialdehyde from L-glutamate
Step 1 of 2: glutamate 5-kinase (EC 2.7.2.11). Genes: proB (Dia5BBH33_08430, A0A8D5A0U8)
  L-glutamate + ATP = L-glutamyl 5-phosphate + ADP [RHEA:14877]
Step 2 of 2: glutamate-5-semialdehyde dehydrogenase (EC 1.2.1.41). Genes: proA (Dia5BBH33_20880, A0A8D5A389)
  L-glutamate 5-semialdehyde + phosphate + NADP(+) = L-glutamyl 5-phosphate + NADPH + H(+) [RHEA:19541]

Sub-pathway: L-proline from L-glutamate 5-semialdehyde
Step 1 of 1: pyrroline-5-carboxylate reductase (EC 1.5.1.2). Genes: proC1 (Dia5BBH33_14140, A0A8D5A514)
  L-proline + NADP(+) = (S)-1-pyrroline-5-carboxylate + NADPH + 2 H(+) [RHEA:14109]
  L-proline + NAD(+) = (S)-1-pyrroline-5-carboxylate + NADH + 2 H(+) [RHEA:14105]
